Pyridoxal 5'-phosphate salvage in Electrophorus electricus

Class: Cofactor metabolism. Proteins placed by automatic annotation (unreviewed entries).

Sub-pathway: pyridoxal 5'-phosphate from pyridoxal
Step 1 of 1: pyridoxal kinase (EC 2.7.1.35). Genes: pdxka (A0A4W4FHW1)
  pyridoxal + ATP = pyridoxal 5'-phosphate + ADP + H(+) [RHEA:10224]
  pyridoxamine + ATP = pyridoxamine 5'-phosphate + ADP + H(+) [RHEA:25104]
  pyridoxine + ATP = pyridoxine 5'-phosphate + ADP + H(+) [RHEA:25108]
Step 1 of 1: pyridoxal kinase (EC 2.7.1.35). Genes: pdxka (A0A4W4FF72)
  pyridoxal + ATP = pyridoxal 5'-phosphate + ADP + H(+) [RHEA:10224]
  pyridoxine + ATP = pyridoxine 5'-phosphate + ADP + H(+) [RHEA:25108]
  pyridoxamine + ATP = pyridoxamine 5'-phosphate + ADP + H(+) [RHEA:25104]

Not placed at a step:
Other members. Genes: PNPO (A0A4W4EKF0)
